Organism: Panthera tigris altaica. Proteins placed by automatic annotation (unreviewed entries).

Sub-pathway: CDP-diacylglycerol from sn-glycerol 3-phosphate
Step 1 of 3: glycerol-3-phosphate 1-O-acyltransferase (EC 2.3.1.15). Genes: ENSPTIG00000010227.1 (A0A8C9JKT9)
  sn-glycerol 3-phosphate + an acyl-CoA = a 1-acyl-sn-glycero-3-phosphate + CoA [RHEA:15325]
  sn-glycerol 3-phosphate + hexadecanoyl-CoA = 1-hexadecanoyl-sn-glycero-3-phosphate + CoA [RHEA:35723]
  sn-glycerol 3-phosphate + (9Z)-octadecenoyl-CoA = 1-(9Z-octadecenoyl)-sn-glycero-3-phosphate + CoA [RHEA:37199]
  dodecanoyl-CoA + sn-glycerol 3-phosphate = 1-dodecanoyl-sn-glycerol 3-phosphate + CoA [RHEA:35727]
  (9Z,12Z)-octadecadienoyl-CoA + sn-glycerol 3-phosphate = 1-(9Z,12Z)-octadecadienoyl-sn-glycero-3-phosphate + CoA [RHEA:37203]
  sn-glycerol 3-phosphate + octadecanoyl-CoA = 1-octadecanoyl-sn-glycero-3-phosphate + CoA [RHEA:37195]
  1-acyl-sn-glycero-3-phospho-(1'-sn-glycerol) + an acyl-CoA = a 1,2-diacyl-sn-glycero-3-phospho-(1'-sn-glycerol) + CoA [RHEA:33203]
Step 3 of 3: phosphatidate cytidylyltransferase (EC 2.7.7.41). Genes: ENSPTIG00000009439.1 (A0A8C9JJ08)
  a 1,2-diacyl-sn-glycero-3-phosphate + CTP + H(+) = a CDP-1,2-diacyl-sn-glycerol + diphosphate [RHEA:16229]
Step 3 of 3: phosphatidate cytidylyltransferase (EC 2.7.7.41). Genes: CDS2 (W6FFU4)
  a 1,2-diacyl-sn-glycero-3-phosphate + CTP + H(+) = a CDP-1,2-diacyl-sn-glycerol + diphosphate [RHEA:16229]
  1-octadecanoyl-2-(9Z,12Z-octadecadienoyl)-sn-glycero-3-phosphate + CTP + H(+) = 1-octadecanoyl-2-(9Z,12Z-octadecadienoyl)-sn-glycero-3-cytidine-5'-diphosphate + diphosphate [RHEA:45660]
  1-octadecanoyl-2-(5Z,8Z,11Z,14Z-eicosatetraenoyl)-sn-glycero-3-phosphate + CTP + H(+) = 1-octadecanoyl-2-(5Z,8Z,11Z,14Z-eicosatetraenoyl)-sn-glycero-3-cytidine-5'-diphosphate + diphosphate [RHEA:45648]
  1,2-di-(9Z-octadecenoyl)-sn-glycero-3-phosphate + CTP + H(+) = 1,2-di-(9Z-octadecenoyl)-sn-glycero-3-cytidine-5'-diphosphate + diphosphate [RHEA:45676]
  1-octadecanoyl-2-(9Z-octadecenoyl)-sn-glycero-3-phosphate + CTP + H(+) = 1-octadecanoyl-2-(9Z-octadecenoyl)-sn-glycero-3-cytidine-5'-diphosphate + diphosphate [RHEA:45664]
  1-hexadecanoyl-2-(5Z,8Z,11Z,14Z-eicosatetraenoyl)-sn-glycero-3-phosphate + CTP + H(+) = 1-hexadecanoyl-2-(5Z,8Z,11Z,14Z-eicosatetraenoyl)-sn-glycero-3-cytidine-5'-diphosphate + diphosphate [RHEA:45652]
  1-octadecanoyl-2-(4Z,7Z,10Z,13Z,16Z,19Z-docosahexaenoyl)-sn-glycero-3-phosphate + CTP + H(+) = 1-octadecanoyl-2-(4Z,7Z,10Z,13Z,16Z,19Z-docosahexaenoyl)-sn-glycero-3-cytidine-5'-diphosphate + diphosphate [RHEA:45668]
  1,2-di-(9Z,12Z-octadecadienoyl)-sn-glycero-3-phosphate + CTP + H(+) = 1,2-di-(9Z,12Z-octadecadienoyl)-sn-glycero-3-cytidine-5'-diphosphate + diphosphate [RHEA:45672]
  1,2-di-(5Z,8Z,11Z,14Z)-eicosatetraenoyl-sn-glycero-3-phosphate + CTP + H(+) = 1,2-di-(5Z,8Z,11Z,14Z-eicosatetraenoyl)-sn-glycero-3-cytidine-5'-diphosphate + diphosphate [RHEA:45656]
Step 3 of 3: phosphatidate cytidylyltransferase (EC 2.7.7.41). Genes: CDS1 (A0A8C9KPB2)
  a 1,2-diacyl-sn-glycero-3-phosphate + CTP + H(+) = a CDP-1,2-diacyl-sn-glycerol + diphosphate [RHEA:16229]
  1-octadecanoyl-2-(9Z-octadecenoyl)-sn-glycero-3-phosphate + CTP + H(+) = 1-octadecanoyl-2-(9Z-octadecenoyl)-sn-glycero-3-cytidine-5'-diphosphate + diphosphate [RHEA:45664]
  1-octadecanoyl-2-(9Z,12Z-octadecadienoyl)-sn-glycero-3-phosphate + CTP + H(+) = 1-octadecanoyl-2-(9Z,12Z-octadecadienoyl)-sn-glycero-3-cytidine-5'-diphosphate + diphosphate [RHEA:45660]
  1,2-di-(9Z,12Z-octadecadienoyl)-sn-glycero-3-phosphate + CTP + H(+) = 1,2-di-(9Z,12Z-octadecadienoyl)-sn-glycero-3-cytidine-5'-diphosphate + diphosphate [RHEA:45672]
  1,2-di-(5Z,8Z,11Z,14Z)-eicosatetraenoyl-sn-glycero-3-phosphate + CTP + H(+) = 1,2-di-(5Z,8Z,11Z,14Z-eicosatetraenoyl)-sn-glycero-3-cytidine-5'-diphosphate + diphosphate [RHEA:45656]
  1-hexadecanoyl-2-(5Z,8Z,11Z,14Z-eicosatetraenoyl)-sn-glycero-3-phosphate + CTP + H(+) = 1-hexadecanoyl-2-(5Z,8Z,11Z,14Z-eicosatetraenoyl)-sn-glycero-3-cytidine-5'-diphosphate + diphosphate [RHEA:45652]
  1-octadecanoyl-2-(5Z,8Z,11Z,14Z-eicosatetraenoyl)-sn-glycero-3-phosphate + CTP + H(+) = 1-octadecanoyl-2-(5Z,8Z,11Z,14Z-eicosatetraenoyl)-sn-glycero-3-cytidine-5'-diphosphate + diphosphate [RHEA:45648]
  1-octadecanoyl-2-(4Z,7Z,10Z,13Z,16Z,19Z-docosahexaenoyl)-sn-glycero-3-phosphate + CTP + H(+) = 1-octadecanoyl-2-(4Z,7Z,10Z,13Z,16Z,19Z-docosahexaenoyl)-sn-glycero-3-cytidine-5'-diphosphate + diphosphate [RHEA:45668]
  1,2-di-(9Z-octadecenoyl)-sn-glycero-3-phosphate + CTP + H(+) = 1,2-di-(9Z-octadecenoyl)-sn-glycero-3-cytidine-5'-diphosphate + diphosphate [RHEA:45676]
Step 3 of 3: phosphatidate cytidylyltransferase (EC 2.7.7.41). Genes: CDS2 (A0A8C9JPS5)
  a 1,2-diacyl-sn-glycero-3-phosphate + CTP + H(+) = a CDP-1,2-diacyl-sn-glycerol + diphosphate [RHEA:16229]
  1,2-di-(9Z,12Z-octadecadienoyl)-sn-glycero-3-phosphate + CTP + H(+) = 1,2-di-(9Z,12Z-octadecadienoyl)-sn-glycero-3-cytidine-5'-diphosphate + diphosphate [RHEA:45672]
  1,2-di-(9Z-octadecenoyl)-sn-glycero-3-phosphate + CTP + H(+) = 1,2-di-(9Z-octadecenoyl)-sn-glycero-3-cytidine-5'-diphosphate + diphosphate [RHEA:45676]
  1-hexadecanoyl-2-(5Z,8Z,11Z,14Z-eicosatetraenoyl)-sn-glycero-3-phosphate + CTP + H(+) = 1-hexadecanoyl-2-(5Z,8Z,11Z,14Z-eicosatetraenoyl)-sn-glycero-3-cytidine-5'-diphosphate + diphosphate [RHEA:45652]
  1-octadecanoyl-2-(9Z,12Z-octadecadienoyl)-sn-glycero-3-phosphate + CTP + H(+) = 1-octadecanoyl-2-(9Z,12Z-octadecadienoyl)-sn-glycero-3-cytidine-5'-diphosphate + diphosphate [RHEA:45660]
  1-octadecanoyl-2-(4Z,7Z,10Z,13Z,16Z,19Z-docosahexaenoyl)-sn-glycero-3-phosphate + CTP + H(+) = 1-octadecanoyl-2-(4Z,7Z,10Z,13Z,16Z,19Z-docosahexaenoyl)-sn-glycero-3-cytidine-5'-diphosphate + diphosphate [RHEA:45668]
  1,2-di-(5Z,8Z,11Z,14Z)-eicosatetraenoyl-sn-glycero-3-phosphate + CTP + H(+) = 1,2-di-(5Z,8Z,11Z,14Z-eicosatetraenoyl)-sn-glycero-3-cytidine-5'-diphosphate + diphosphate [RHEA:45656]
  1-octadecanoyl-2-(9Z-octadecenoyl)-sn-glycero-3-phosphate + CTP + H(+) = 1-octadecanoyl-2-(9Z-octadecenoyl)-sn-glycero-3-cytidine-5'-diphosphate + diphosphate [RHEA:45664]
  1-octadecanoyl-2-(5Z,8Z,11Z,14Z-eicosatetraenoyl)-sn-glycero-3-phosphate + CTP + H(+) = 1-octadecanoyl-2-(5Z,8Z,11Z,14Z-eicosatetraenoyl)-sn-glycero-3-cytidine-5'-diphosphate + diphosphate [RHEA:45648]

Pathway: CDP-diacylglycerol biosynthesis (phospholipid metabolism) in Panthera tigris altaica.
